# RNA processing > organelle machinery > RNA modification > C-to-U RNA editing > PPR-type RNA editing factor activities > RNA editing factor (CRR22)

Organism: Carpinus fangiana
Source: MapMan bin assignment (PLAZA 5.0)

Genes assigned to this bin (1):
- Cfa010973

Identifier: 16.11.3.3.4.45
Parent bin: RNA processing > organelle machinery > RNA modification > C-to-U RNA editing > PPR-type RNA editing factor activities
